A KEGG organism pathway
Organism: Streptococcus iniae ISNO (Prokaryotes > Bacteria > Bacilli > Streptococcus)
The steps and any description are KEGG's general ones. This genome's genes are matched to them by orthology.

Reaction sequence 1:
Step 1: Acetyl-CoA <=> Acetyl phosphate. Acetyl-CoA + Orthophosphate <=> CoA + Acetyl phosphate (R00230, EC 2.3.1.8). Catalysed by phosphate acetyltransferase: eutD (DW64_05010); putative phosphotransacetylase: DW64_01150.
Step 2: Acetyl phosphate <=> Acetate. ATP + Acetate <=> ADP + Acetyl phosphate (R00315, EC 2.7.2.1). Catalysed by acetate kinase: DW64_00775.

The pathway described above: Taurine and hypotaurine metabolism - Streptococcus iniae ISNO
KEGG pathway sio00430
Class: Metabolism > Metabolism of other amino acids

Modules complete in this genome:
  Phosphate acetyltransferase-acetate kinase pathway, acetyl-CoA => acetate (M00579)
